DNA replication in Streptomyces finlayi

Class: Genetic information processing. Proteins placed by automatic annotation (unreviewed entries).

Member: ribonucleoside-diphosphate reductase (EC 1.17.4.1). Genes: F0344_10830 (A0A7G7BI76), F0344_10835 (A0A7G7BV06)
  a 2'-deoxyribonucleoside 5'-diphosphate + [thioredoxin]-disulfide + H2O = a ribonucleoside 5'-diphosphate + [thioredoxin]-dithiol [RHEA:23252]
